Pathway: Tryptophan metabolism - Candidatus Phaeomarinibacter ectocarpi
KEGG pathway pect00380
Organism: Candidatus Phaeomarinibacter ectocarpi (Prokaryotes > Bacteria > Alphaproteobacteria > Phaeomarinibacter)
Derived from the reference map by orthology, which does not show that the pathway is active here.
Only part of this genome's gene assignments is listed here.
Class: Metabolism > Amino acid metabolism

[Reactions]
* 2-Amino-3-carboxymuconate semialdehyde => 2-Aminomuconate semialdehyde. 2-Amino-3-carboxymuconate semialdehyde <=> 2-Aminomuconate semialdehyde + CO2 (R04323, EC 4.1.1.45). Catalysed by aminocarboxymuconate-semialdehyde decarboxylase: BN1012_Phect2957.
* 3-Hydroxyanthranilate => Cinnavalininate. 2 3-Hydroxyanthranilate + 4 Oxygen <=> Cinnavalininate + 2 Superoxide + 2 Hydrogen peroxide + 2 H+ (R02670, EC 1.11.1.21). Catalysed by catalase-peroxidase: BN1012_Phect2017.
* Indole-3-acetaldehyde => Indole-3-acetate. Indole-3-acetaldehyde + NAD+ + H2O <=> Indole-3-acetate + NADH + H+ (R02678, EC 1.2.1.3). Catalysed by aldehyde dehydrogenase (NAD+): BN1012_Phect2038.
* (Indol-3-yl)acetamide => Indole-3-acetate. (Indol-3-yl)acetamide + H2O <=> Indole-3-acetate + Ammonia (R03096, EC 3.5.1.4). Catalysed by amidase: BN1012_Phect2332, BN1012_Phect2989, BN1012_Phect2990.
* 3-Hydroxykynurenamine => 4,8-Dihydroxyquinoline. 3-Hydroxykynurenamine + Oxygen <=> 4,8-Dihydroxyquinoline + Ammonia + Hydrogen peroxide (R04907, EC 1.4.3.4). Catalysed by monoamine oxidase: BN1012_Phect596.
* 2-Oxoadipate => Glutaryl-CoA. 2-Oxoadipate + CoA + NAD+ <=> Glutaryl-CoA + CO2 + NADH + H+ (R01933, EC 1.2.1.-). Catalysed by dihydrolipoyl dehydrogenase: BN1012_Phect1253, BN1012_Phect2845; 2-oxoglutarate dehydrogenase E2 component (dihydrolipoamide succinyltransferase): BN1012_Phect1255.
* Glutaryl-CoA => Crotonoyl-CoA. Glutaryl-CoA + Electron-transferring flavoprotein <=> Crotonoyl-CoA + Reduced electron-transferring flavoprotein + CO2 (R02488, EC 1.3.8.6). Catalysed by glutaryl-CoA dehydrogenase: BN1012_Phect2397.
* Crotonoyl-CoA => (S)-3-Hydroxybutanoyl-CoA. (S)-3-Hydroxybutanoyl-CoA <=> Crotonoyl-CoA + H2O (R03026, EC 4.2.1.17). Catalysed by enoyl-CoA hydratase: BN1012_Phect1679; 3-hydroxyacyl-CoA dehydrogenase / enoyl-CoA hydratase / 3-hydroxybutyryl-CoA epimerase: BN1012_Phect1961.
* (S)-3-Hydroxybutanoyl-CoA => Acetoacetyl-CoA. (S)-3-Hydroxybutanoyl-CoA + NAD+ <=> Acetoacetyl-CoA + NADH + H+ (R01975, EC 1.1.1.35). Catalysed by 3-hydroxyacyl-CoA dehydrogenase / enoyl-CoA hydratase / 3-hydroxybutyryl-CoA epimerase: BN1012_Phect1961.
* Acetoacetyl-CoA => Acetyl-CoA. 2 Acetyl-CoA <=> CoA + Acetoacetyl-CoA (R00238, EC 2.3.1.9). Catalysed by acetyl-CoA C-acetyltransferase: BN1012_Phect1170, BN1012_Phect1960, BN1012_Phect1996, BN1012_Phect2570, BN1012_Phect2740, BN1012_Phect2942.
* 5-Hydroxykynurenamine => 4,6-Dihydroxyquinoline. 5-Hydroxykynurenamine + H2O + Oxygen <=> 4,6-Dihydroxyquinoline + Ammonia + Hydrogen peroxide + H2O (R04908, EC 1.4.3.4). Catalysed by monoamine oxidase: BN1012_Phect596.
* Serotonin => 5-Hydroxyindoleacetaldehyde. Serotonin + H2O + Oxygen <=> 5-Hydroxyindoleacetaldehyde + Ammonia + Hydrogen peroxide (R02908, EC 1.4.3.4). Catalysed by monoamine oxidase: BN1012_Phect596.
* 5-Hydroxyindoleacetaldehyde => 5-Hydroxyindoleacetate. 5-Hydroxyindoleacetaldehyde + NAD+ + H2O <=> 5-Hydroxyindoleacetate + H+ + NADH (R04903, EC 1.2.1.3). Catalysed by aldehyde dehydrogenase (NAD+): BN1012_Phect2038.
* Tryptamine => Indole-3-acetaldehyde. Tryptamine + H2O + Oxygen <=> Indole-3-acetaldehyde + Ammonia + Hydrogen peroxide (R02173, EC 1.4.3.4). Catalysed by monoamine oxidase: BN1012_Phect596.
